Pathway: Efferocytosis - Candidatus Tokpelaia hoelldoblerii
KEGG pathway thd04148
Organism: Candidatus Tokpelaia hoelldoblerii (Prokaryotes > Bacteria > Alphaproteobacteria > Tokpelaia)
Projected from a reference pathway through KEGG orthologs, so not all of it need apply to this organism.
Class: Cellular Processes > Transport and catabolism

[Genes]
* BHV28_15710: Arginase [K01476; EC 3.5.3.1]
* BHV28_16820: Orn/DAP/Arg decarboxylase 2 [K01581; EC 4.1.1.17]
* BHV28_12150: Ubiquinol-cytochrome c reductase iron-sulfur subunit [K00411; EC 7.1.1.8]
